Organism: Rhodococcus oxybenzonivorans. Proteins placed by automatic annotation (unreviewed entries).

Sub-pathway: carbamoyl phosphate from L-arginine
Step 1 of 2: arginine deiminase (EC 3.5.3.6). Genes: arcA (CBI38_23025, A0A2S2BZH5)
  L-arginine + H2O = L-citrulline + NH4(+) [RHEA:19597]

Pathway: L-arginine degradation via ADI pathway (amino-acid degradation) in Rhodococcus oxybenzonivorans.
